Organism: Vitis vinifera. PlantSEED functional roles with their genes and reactions; genes were assigned by protein similarity to curated Arabidopsis enzymes.

Arabinose 5-phosphate isomerase (EC 5.3.1.13)
  genes: GSVIVT01028350001
  D-Arabinose5-phosphate <=> D-Ribulose5-phosphate
2-Keto-3-deoxy-D-manno-octulosonate-8-phosphate synthase (EC 2.5.1.55)
  genes: GSVIVT01036737001
  H2O + Phosphoenolpyruvate + D-Arabinose5-phosphate => Phosphate + 3-Deoxy-D-manno-octulosonate8-phosphate
3-deoxy-manno-octulosonate cytidylyltransferase (EC 2.7.7.38)
  genes: GSVIVT01005203001, GSVIVT01014351001
  CTP + KDO => PPi + CMP-KDO
Lipid IVA 3-deoxy-D-manno-octulosonic acid transferase (EC 2.4.99.12) [often with (EC 2.4.99.13) also]
  genes: GSVIVT01033751001
  CMP-KDO + Lipid IV(A) => CMP + H+ + KDO-lipid IV(A)
  CMP-KDO + KDO-lipid IV(A) => CMP + H+ + kdo2-lipid iva
Lipid-A-disaccharide synthase (EC 2.4.1.182)
  genes: GSVIVT01030530001
  UDP-2,3-bis(3-hydroxytetradecanoyl)glucosamine + Lipid X <=> UDP + H+ + Lipid A disaccharide
Tetraacyldisaccharide 4'-kinase (EC 2.7.1.130)
  genes: GSVIVT01037670001
  ATP + Lipid A disaccharide <=> ADP + H+ + Lipid IV(A)
UDP-3-O-[3-hydroxymyristoyl] glucosamine N-acyltransferase (EC 2.3.1.191)
  genes: GSVIVT01012621001
  UDP-2,3-bis(3-hydroxytetradecanoyl)glucosamine + ACP <=> UDP-3-O-(beta-hydroxymyristoyl)-D-glucosamine + HMA
Acyl-[acyl-carrier-protein]--UDP-N-acetylglucosamine O-acyltransferase (EC 2.3.1.129)
  genes: GSVIVT01015225001
  UDP-N-acetylglucosamine + H+ + HMA <=> UDP-3-O-(beta-hydroxymyristoyl)-N-acetylglucosamine + ACP
UDP-3-O-[3-hydroxymyristoyl] N-acetylglucosamine deacetylase (EC 3.5.1.108)
  genes: GSVIVT01011660001
  H2O + UDP-3-O-(beta-hydroxymyristoyl)-N-acetylglucosamine <=> Acetate + UDP-3-O-(beta-hydroxymyristoyl)-D-glucosamine
Fatty acid omega-hydroxylase (EC 1.14.13.-)
  genes: GSVIVT01033809001, GSVIVT01034764001, GSVIVT01036176001, GSVIVT01026947001
  NADPH + O2 + H+ + cis-9,10-Epoxystearic acid => H2O + NADP + 9,10-Epoxy-18-hydroxystearate
  NADPH + O2 + H+ + 9,10-Dihydroxystearic acid => H2O + NADP + 9,10,18-Trihydroxystearate
  NADPH + O2 + H+ + Palmitate => H2O + NADP + 16-Hydroxypalmitate
  2 NADPH + O2 + Oleate => H2O + 2 NADP + 18-Hydroxyoleate
Long-chain fatty acid omega-alcohol dehydrogenase (EC 1.1.1.-)
  genes: GSVIVT01016856001
  NADP + 18-Hydroxyoleate <=> NADPH + H+ + 18-Oxooleate
  NADP + 16-Hydroxypalmitate <=> NADPH + H+ + 16-Oxo-palmitate

PlantSEED subsystem: Lipid A biosynthesis.
Class: Lipids
MetaCyc pathways covered: Kdo transfer to lipid IVA I; lipid IVA biosynthesis; CMP-3-deoxy-D-manno-octulosonate biosynthesis